Organism: Anhinga rufa. Proteins placed by automatic annotation (unreviewed entries).

Member: ribonucleoside-diphosphate reductase (EC 1.17.4.1). Genes: Rrm1_1 (ANHRUF_R04589, A0A7L3GBT9)
  a 2'-deoxyribonucleoside 5'-diphosphate + [thioredoxin]-disulfide + H2O = a ribonucleoside 5'-diphosphate + [thioredoxin]-dithiol [RHEA:23252]

Pathway: DNA replication (genetic information processing) in Anhinga rufa.
